Porphyrin and chlorophyll metabolism in Treponema peruense
Subsystem of 2787628.3 (emmamglass/ProbioticsAndWomensHealth), a genome-scale metabolic model of Treponema peruense. It holds 10 reactions and 15 genes.
The model file names no subsystems; reactions are grouped by the subsystem or pathway that their identifiers have in BiGG, VMH, KEGG or MetaCyc, so a group may be only a fragment of its pathway.
Identifiers like ial:IALB_0540 are KEGG genes, often of other species, which seem to stand in for this genome's matching genes.

1. Hydroxymethylbilane hydro-lyase(cyclizing), EC 4.2.1.75
   Hydroxymethylbilane ⇌ UroporphyrinogenIII + H2O  (cytosol)
   Genes: ial:IALB_0540

2. CobT, EC 2.4.2.21
   Nicotinate ribonucleotide + Dimethylbenzimidazole ⇌ H+ + Niacin + alpha-Ribazole 5'-phosphate  (cytosol)
   Genes: bpsa:BBU_1201 or bpl:BURPS1106A_1037

3. alpha-ribazole 5-phosphate phosphatase, EC 3.1.3.73
   alpha-Ribazole 5'-phosphate + H2O → alpha-Ribazole + Phosphate  (cytosol)
   Genes: pft:JBW_03311

4. Anaerobic Cobalt Chelatase, EC 4.99.1.3
   Co2+ + Sirohydrochlorin ⇌ Cobalt-precorrin 2 + 2 H+  (cytosol)
   Genes: kal:KALB_1452 or lgo:JCM16774_2166

5. S-Adenosyl-L-Methionine:Cobalt-Precorrin-5B (C1)-Methyltransferase, EC 2.1.1.195
   Cobalt-precorrin 5B + S-Adenosyl-L-methionine ⇌ Cobalt-precorrin 6 + S-Adenosyl-homocysteine + H+  (cytosol)
   Genes: fpra:CG447_11805 or fpa:FPR_29210 or pth:PTH_0951 or fpr:FP2_02770

6. S-Adenosyl-L-methionine:precorrin-3B C17-methyltransferase, EC 2.1.1.131
   Precorrin 3B + S-Adenosyl-L-methionine ⇌ Precorrin 4 + S-Adenosyl-homocysteine + 2 H+  (cytosol)
   Genes: fva:FV113G1_14560

7. precorrin-3B C17-methyltransferase, EC 2.1.1.131
   Cobalt-precorrin 3 + S-Adenosyl-L-methionine ⇌ Cobalt-precorrin 4 + S-Adenosyl-homocysteine + H+  (cytosol)
   Genes: fva:FV113G1_14560

8. Magnesium-protoporphyrin IX chelatase, EC 6.6.1.1
   Mg + Protoporphyrin + H2O + ATP ⇌ Mg-protoporphyrin IX + ADP + Phosphate + 3 H+  (cytosol)
   Genes: mka:MK0192

9. Coproporphyrinogen-Iii:S-Adenosyl-L-Methionine Oxidoreductase(Decarboxylating), EC 1.3.98.3, 1.3.99.22
   CoproporphyrinogenIII + 2 S-Adenosyl-L-methionine ⇌ 2 L-Methionine + ProtoporphyrinogenIX + 2 5'-Deoxyadenosine + 2 CO2  (cytosol)
   Genes: mana:MAMMFC1_03588 or bhan:CGC63_04135

10. (S)-4-Amino-5-oxopentanoate 4,5-aminomutase, EC 5.4.3.8
   L-Glutamate1-semialdehyde ⇌ 5-Aminolevulinate  (cytosol)
   Genes: mgy:MGMSRv2__0130

Genes: pft:JBW_03311, ial:IALB_0540, bpsa:BBU_1201, bpl:BURPS1106A_1037, kal:KALB_1452, lgo:JCM16774_2166, fpra:CG447_11805, fpa:FPR_29210, pth:PTH_0951, fpr:FP2_02770, mka:MK0192, mana:MAMMFC1_03588, bhan:CGC63_04135, fva:FV113G1_14560, mgy:MGMSRv2__0130